Cellular respiration > glycolysis > cytosolic glycolysis > phosphofructokinase activities
Avicennia marina, MapMan bin assignment (PLAZA 5.0)

Identifier: 2.1.1.1
Parent bin: Cellular respiration > glycolysis > cytosolic glycolysis
Child terms with annotated genes: Cellular respiration > glycolysis > cytosolic glycolysis > phosphofructokinase activities > ATP-dependent phosphofructokinase (4); Cellular respiration > glycolysis > cytosolic glycolysis > phosphofructokinase activities > pyrophosphate-dependent phosphofructokinase (6)

Cellular respiration > glycolysis > cytosolic glycolysis > phosphofructokinase activities > ATP-dependent phosphofructokinase (4):
MSTRG.19542, MSTRG.27220, MSTRG.14037, MSTRG.10590

Cellular respiration > glycolysis > cytosolic glycolysis > phosphofructokinase activities > pyrophosphate-dependent phosphofructokinase (6):
- MSTRG.1008
- MSTRG.13127
- MSTRG.16007
- MSTRG.24523
- MSTRG.24899
- MSTRG.7184
